Thiamine metabolism - Hydrogenimonas cancrithermarum
KEGG pathway hcj00730
Organism: Hydrogenimonas cancrithermarum (Prokaryotes > Bacteria > Campylobacterota > Hydrogenimonas)
Derived from the reference map by orthology, which does not show that the pathway is active here.
Class: Metabolism > Metabolism of cofactors and vitamins

[Thiamine biosynthesis, archaea, AIR (+ NAD+) => TMP/TPP (module M00896, partly present)]
(1) Glycine + NAD+ => ADP-5-ethyl-4-methylthiazole-2-carboxylate. Reaction R12026. No gene is listed for this step.
(2) ADP-5-ethyl-4-methylthiazole-2-carboxylate => 2-(2-Carboxy-4-methylthiazol-5-yl)ethyl phosphate. Reaction R10711. No gene is listed for this step.
(3) New starting compound: Aminoimidazole ribotide => 4-Amino-2-methyl-5-(phosphooxymethyl)pyrimidine. Aminoimidazole ribotide + S-Adenosyl-L-methionine <=> 4-Amino-2-methyl-5-(phosphooxymethyl)pyrimidine + 5'-Deoxyadenosine + L-Methionine + Formate + CO (R03472, EC 4.1.99.17). Catalysed by phosphomethylpyrimidine synthase: thiC (HCR_21400).
(4) 4-Amino-2-methyl-5-(phosphooxymethyl)pyrimidine => 4-Amino-5-hydroxymethyl-2-methylpyrimidine diphosphate. Reaction R04509. No gene is listed for this step.
(5) 4-Amino-5-hydroxymethyl-2-methylpyrimidine diphosphate + 2-(2-Carboxy-4-methylthiazol-5-yl)ethyl phosphate => Thiamin monophosphate. 4-Amino-5-hydroxymethyl-2-methylpyrimidine diphosphate + 2-(2-Carboxy-4-methylthiazol-5-yl)ethyl phosphate <=> Thiamin monophosphate + Diphosphate + CO2 (R10712, EC 2.5.1.3). Catalysed by thiamine-phosphate pyrophosphorylase: thiE2 (HCR_03920), HCR_06330.
(6) Thiamin monophosphate => Thiamin diphosphate. ATP + Thiamin monophosphate <=> ADP + Thiamin diphosphate (R00617, EC 2.7.4.16). Catalysed by thiamine-monophosphate kinase: thiL (HCR_01480).

[Further reactions]
- 1-Deoxy-D-xylulose 5-phosphate + Iminoglycine + Thiocarboxy-[sulfur-carrier protein] => 2-[(2R,5Z)-2-Carboxy-4-methylthiazol-5(2H)-ylidene]ethyl phosphate. 1-Deoxy-D-xylulose 5-phosphate + Iminoglycine + Thiocarboxy-[sulfur-carrier protein] <=> 2-[(2R,5Z)-2-Carboxy-4-methylthiazol-5(2H)-ylidene]ethyl phosphate + Sulfur-carrier protein + 2 H2O (R10247, EC 2.8.1.10). Catalysed by thiazole synthase: thiG (HCR_14940).
- 4-Amino-5-hydroxymethyl-2-methylpyrimidine diphosphate + 4-Methyl-5-(2-phosphooxyethyl)thiazole => Thiamin monophosphate. 4-Amino-5-hydroxymethyl-2-methylpyrimidine diphosphate + 4-Methyl-5-(2-phosphooxyethyl)thiazole <=> Diphosphate + Thiamin monophosphate (R03223, EC 2.5.1.3). Catalysed by thiamine-phosphate pyrophosphorylase: thiE2, HCR_06330.
- Thiamin diphosphate => Thiamin triphosphate. Thiamin diphosphate + ADP <=> Thiamin triphosphate + AMP (R11319, EC 2.7.4.3). Catalysed by adenylate kinase: adk (HCR_22180).
- D-Glyceraldehyde 3-phosphate + Pyruvate => 1-Deoxy-D-xylulose 5-phosphate. Pyruvate + D-Glyceraldehyde 3-phosphate <=> 1-Deoxy-D-xylulose 5-phosphate + CO2 (R05636, EC 2.2.1.7). Catalysed by 1-deoxy-D-xylulose-5-phosphate synthase: dxs (HCR_08900).
- [Enzyme]-cysteine + L-Cysteine => [Enzyme]-S-sulfanylcysteine. [Enzyme]-cysteine + L-Cysteine <=> [Enzyme]-S-sulfanylcysteine + L-Alanine (R07460, EC 2.8.1.7). Catalysed by cysteine desulfurase: iscS_1 (HCR_12120), iscS_2 (HCR_13290).
